A KEGG organism pathway
Organism: Aggregatibacter segnis (Prokaryotes > Bacteria > other Gammaproteobacteria > Aggregatibacter)
Projected from a reference pathway through KEGG orthologs, so not all of it need apply to this organism.

Interactions and regulation (reference wiring, genes placed by orthology)
- moaD binds moeB.
- moaD activates moaE.
- iscS activates moeB.
- tusD activates tusC and tusE.
- tusE activates mnmA by binding.
- iscS activates thiI.

Genes
- mnmA (NCTC10977_00173): tRNA-specific 2-thiouridylase mnmA [K00566; EC 2.8.1.13]
- thiI (NCTC10977_01487): tRNA sulfurtransferase [K03151; EC 2.8.1.4]
- moaE (NCTC10977_01481): Molybdopterin synthase catalytic subunit [K03635; EC 2.8.1.12]
- moaD (NCTC10977_01482): sulfur-carrier protein [K03636]
- moaC (NCTC10977_01483): Molybdenum cofactor biosynthesis protein C [K03637; EC 4.6.1.17]
- mog (NCTC10977_00786): Molybdopterin adenylyltransferase [K03831; EC 2.7.7.75]
- iscS (NCTC10977_01054): Cysteine desulfurase [K04487; EC 2.8.1.7]
- tusD (NCTC10977_00367): tRNA 2-thiouridine synthesizing protein D [K07235; EC 2.8.1.-]
- tusC (NCTC10977_00366): tRNA 2-thiouridine synthesizing protein C [K07236]
- tusE (NCTC10977_01117): tRNA 2-thiouridine synthesizing protein E [K11179; EC 2.8.1.-]
- moeB (NCTC10977_01316): Molybdopterin-synthase adenylyltransferase [K21029; EC 2.7.7.80]

This pathway is Sulfur relay system - Aggregatibacter segnis.
KEGG pathway aseg04122
Class: Genetic Information Processing > Folding, sorting and degradation

Ubiquitin and ubiquitin-like proteins (Ubls) are signalling messengers that control many cellular functions, such as cell proliferation, apoptosis, and DNA repair. It is suggested that Ub-protein modification evolved from prokaryotic sulfurtransfer systems. Molybdenum cofactor (Moco) and thiamin are sulfur-containing cofactors whose biosynthesis includes a key sulfur transfer step that uses unique sulfur carrier proteins, MoaD and ThiS. Ubiquitin, MoaD, and ThiS are all structurally related proteins whose C-termini are activated through adenylation by homologous E1-like enzymes. s2T biosynthesis may share similar chemistry with Moco and thiamin synthesis. In Saccharomyces cerevisiae, Urm1 and Uba4 function as part of a ubl protein conjugation system, though they have sequence homology to bacterial sulfur-transfer enzymes and the ability to function in sulfur transfer.
